UMP biosynthesis via de novo pathway in Haloarcula vallismortis ATCC 29715

Class: Pyrimidine metabolism. Proteins placed by automatic annotation (unreviewed entries).

Sub-pathway: (S)-dihydroorotate from bicarbonate
Step 1 of 3: carbamoyl-phosphate synthase (glutamine-hydrolyzing) (EC 6.3.5.5); glutaminase (EC 3.5.1.2). Genes: carA (C437_19067, M0IZP7)
  hydrogencarbonate + L-glutamine + 2 ATP + H2O = carbamoyl phosphate + L-glutamate + 2 ADP + phosphate + 2 H(+) [RHEA:18633]
  L-glutamine + H2O = L-glutamate + NH4(+) [RHEA:15889]
Step 1 of 3: carbamoyl-phosphate synthase (glutamine-hydrolyzing) (EC 6.3.5.5); carbamoyl-phosphate synthase (ammonia) (EC 6.3.4.16). Genes: carB (C437_19052, M0IVQ3)
  hydrogencarbonate + L-glutamine + 2 ATP + H2O = carbamoyl phosphate + L-glutamate + 2 ADP + phosphate + 2 H(+) [RHEA:18633]
  hydrogencarbonate + NH4(+) + 2 ATP = carbamoyl phosphate + 2 ADP + phosphate + 2 H(+) [RHEA:18029]
Step 2 of 3: aspartate carbamoyltransferase (EC 2.1.3.2). Genes: pyrB (C437_03311, M0JQN3)
  carbamoyl phosphate + L-aspartate = N-carbamoyl-L-aspartate + phosphate + H(+) [RHEA:20013]
Step 3 of 3: dihydroorotase (EC 3.5.2.3). Genes: pyrC (C437_02492, M0JSB2)
  (S)-dihydroorotate + H2O = N-carbamoyl-L-aspartate + H(+) [RHEA:24296]

Sub-pathway: orotate from (S)-dihydroorotate (quinone route)
Step 1 of 1: dihydroorotate dehydrogenase (quinone) (EC 1.3.5.2). Genes: pyrD (C437_08057, M0JJW6)
  (S)-dihydroorotate + a quinone = orotate + a quinol [RHEA:30187]

Sub-pathway: UMP from orotate
Step 1 of 2: orotate phosphoribosyltransferase (EC 2.4.2.10). Genes: pyrE (C437_08509, M0JJI4)
  orotidine 5'-phosphate + diphosphate = orotate + 5-phospho-alpha-D-ribose 1-diphosphate [RHEA:10380]
Step 2 of 2: orotidine-5'-phosphate decarboxylase (EC 4.1.1.23). Genes: pyrF (C437_16881, M0IXD0)
  orotidine 5'-phosphate + H(+) = UMP + CO2 [RHEA:11596]
